Propanoate metabolism - Serratia proteamaculans
KEGG pathway spe00640
Organism: Serratia proteamaculans (Prokaryotes > Bacteria > Enterobacteria > Serratia)
Genes are placed on KEGG's reference pathway by orthology. The organism may not use every step.
Class: Metabolism > Carbohydrate metabolism

[Reactions]
- Propenoyl-CoA <=> 3-Hydroxypropionyl-CoA. 3-Hydroxypropionyl-CoA <=> Propenoyl-CoA + H2O (R03045, EC 4.2.1.17). Catalysed by enoyl-CoA hydratase: Spro_3077; 3-hydroxyacyl-CoA dehydrogenase / enoyl-CoA hydratase / 3-hydroxybutyryl-CoA epimerase: Spro_3378; 3-hydroxyacyl-CoA dehydrogenase / enoyl-CoA hydratase / 3-hydroxybutyryl-CoA epimerase / enoyl-CoA isomerase: Spro_0261.
- 3-Oxopropanoate => Acetyl-CoA. 3-Oxopropanoate + CoA + NAD+ <=> Acetyl-CoA + CO2 + NADH + H+ (R00705, EC 1.2.1.18, 1.2.1.27). Catalysed by malonate-semialdehyde dehydrogenase (acetylating) / methylmalonate-semialdehyde dehydrogenase: Spro_0606, Spro_4663.
- 3-Oxopropanoate => Acetyl-CoA. 3-Oxopropanoate + CoA + NADP+ <=> Acetyl-CoA + CO2 + NADPH + H+ (R00706, EC 1.2.1.18). Catalysed by malonate-semialdehyde dehydrogenase (acetylating) / methylmalonate-semialdehyde dehydrogenase: Spro_0606, Spro_4663.
- (Z)-But-2-ene-1,2,3-tricarboxylate <=> (2S,3R)-3-Hydroxybutane-1,2,3-tricarboxylate. (2S,3R)-3-Hydroxybutane-1,2,3-tricarboxylate <=> (Z)-But-2-ene-1,2,3-tricarboxylate + H2O (R04425, EC 4.2.1.99). Catalysed by aconitate hydratase 2 / 2-methylisocitrate dehydratase: Spro_4008; aconitate hydratase A / 2-methylisocitrate dehydratase: Spro_2654.
- (2S,3R)-3-Hydroxybutane-1,2,3-tricarboxylate <=> Succinate. (2S,3R)-3-Hydroxybutane-1,2,3-tricarboxylate <=> Pyruvate + Succinate (R00409, EC 4.1.3.30). Catalysed by isocitrate/methylisocitrate lyase: Spro_4502.
- Propanoyl-CoA <=> Propionyladenylate. Propionyladenylate + CoA <=> AMP + Propanoyl-CoA (R00926, EC 6.2.1.1). Catalysed by acetyl-CoA synthetase: Spro_0297.
- Propionyladenylate <=> Propanoate. ATP + Propanoate <=> Diphosphate + Propionyladenylate (R01354, EC 6.2.1.1). Catalysed by acetyl-CoA synthetase: Spro_0297.
- Propanoyl phosphate <=> Propanoyl-CoA. Propanoyl-CoA + Orthophosphate <=> Propanoyl phosphate + CoA (R00921, EC 2.3.1.8). Catalysed by phosphate acetyltransferase: Spro_3317.
- 2-Oxobutanoate <=> Propanoyl-CoA. 2-Oxobutanoate + CoA <=> Propanoyl-CoA + Formate (R06987, EC 2.3.1.54). Catalysed by formate C-acetyltransferase: Spro_1702.
- Enzyme N6-(dihydrolipoyl)lysine => Enzyme N6-(lipoyl)lysine. Enzyme N6-(dihydrolipoyl)lysine + NAD+ <=> Enzyme N6-(lipoyl)lysine + NADH + H+ (R07618, EC 1.8.1.4). Catalysed by dihydrolipoyl dehydrogenase: Spro_4009, Spro_4777.
- Propanoate <=> Propanoyl phosphate. ATP + Propanoate <=> ADP + Propanoyl phosphate (R01353, EC 2.7.2.1). Catalysed by acetate kinase: Spro_3316.
- Propenoyl-CoA => Propanoyl-CoA. Propanoyl-CoA + NADP+ <=> Propenoyl-CoA + NADPH + H+ (R00919, EC 1.3.1.-). Catalysed by acrylyl-CoA reductase (NADPH): Spro_4413.
- 3-Oxopropanoate <=> beta-Alanine. L-Alanine + 3-Oxopropanoate <=> Pyruvate + beta-Alanine (R00907, EC 2.6.1.18). Catalysed by beta-alanine--pyruvate transaminase: Spro_0607.
- beta-Alanine <=> 3-Oxopropanoate. beta-Alanine + 2-Oxoglutarate <=> 3-Oxopropanoate + L-Glutamate (R00908, EC 2.6.1.19). Catalysed by 4-aminobutyrate aminotransferase: Spro_4306.
- Acetyl-CoA => Malonyl-CoA. ATP + Acetyl-CoA + HCO3- <=> ADP + Orthophosphate + Malonyl-CoA (R00742, EC 6.4.1.2). Catalysed by acetyl-CoA carboxylase, biotin carboxylase subunit: Spro_4418; acetyl-CoA carboxylase carboxyl transferase subunit alpha: Spro_3774; acetyl-CoA carboxylase carboxyl transferase subunit beta: Spro_3332; acetyl-CoA carboxylase biotin carboxyl carrier protein: Spro_4417.
- (S)-Methylmalonate semialdehyde => Propanoyl-CoA. (S)-Methylmalonate semialdehyde + CoA + NAD+ <=> Propanoyl-CoA + CO2 + NADH + H+ (R00935, EC 1.2.1.27). Catalysed by malonate-semialdehyde dehydrogenase (acetylating) / methylmalonate-semialdehyde dehydrogenase: Spro_0606, Spro_4663.
- Succinate <=> Succinyl-CoA. ATP + Succinate + CoA <=> ADP + Orthophosphate + Succinyl-CoA (R00405, EC 6.2.1.5). Catalysed by succinyl-CoA synthetase alpha subunit: Spro_1270; succinyl-CoA synthetase beta subunit: Spro_1269.
- Glycerone phosphate => Methylglyoxal. Glycerone phosphate <=> Methylglyoxal + Orthophosphate (R01016, EC 4.2.3.3). Catalysed by methylglyoxal synthase: Spro_1760.
- Methylglyoxal => Hydroxyacetone. Methylglyoxal + NADPH + H+ <=> Hydroxyacetone + NADP+ (R02528, EC 1.1.1.-). Catalysed by NADP-dependent alcohol dehydrogenase: Spro_4215.
- Hydroxyacetone => Propane-1,2-diol. Propane-1,2-diol + NAD+ <=> Hydroxyacetone + NADH + H+ (R10717, EC 1.1.1.6). Catalysed by glycerol dehydrogenase: Spro_4273.
- (S)-Lactaldehyde <=> Methylglyoxal. (S)-Lactaldehyde + NAD+ <=> Methylglyoxal + NADH + H+ (R10715, EC 1.1.1.6). Catalysed by glycerol dehydrogenase: Spro_4273.

[Compounds on the reference map, across all species]
Acetyl-CoA; Succinate; Thiamin diphosphate; Malonyl-CoA; Succinyl-CoA; beta-Alanine; Propanoyl-CoA; 2-Oxobutanoate; Glycerone phosphate; Propanoate; (S)-Lactate; 3-Oxopropanoate; (S)-Lactaldehyde; Propanal; Acrylic acid; Methylglyoxal; Propane-1,2-diol; (S)-Methylmalonyl-CoA; Propynoate; Lactoyl-CoA; Propenoyl-CoA; 3-Hydroxypropanoate; (R)-Methylmalonyl-CoA; Methylmalonate; 2-Methylcitrate; beta-Alanyl-CoA; Propanoyl phosphate; (Z)-But-2-ene-1,2,3-tricarboxylate; (2S,3R)-3-Hydroxybutane-1,2,3-tricarboxylate; Hydroxyacetone; 3-Hydroxypropionyl-CoA; Propane-1-ol; Propionyladenylate; 2-Hydroxybutanoic acid; 3-Oxopropionyl-CoA; (S)-Methylmalonate semialdehyde; Enzyme N6-(lipoyl)lysine; Enzyme N6-(dihydrolipoyl)lysine; 2-(alpha-Hydroxypropyl)thiamine diphosphate; Enzyme N6-(S-propyldihydrolipoyl)lysine; 2-Methyl-trans-aconitate

[Related pathways]
- Glycolysis / Gluconeogenesis; Citrate cycle (TCA cycle); Glycine, serine and threonine metabolism; Cysteine and methionine metabolism; Valine, leucine and isoleucine degradation; beta-Alanine metabolism; Pyruvate metabolism; C5-Branched dibasic acid metabolism; Pantothenate and CoA biosynthesis
